Organism: Actinomycetospora cinnamomea. Proteins placed by automatic annotation (unreviewed entries).

Sub-pathway: L-threonine from L-aspartate
Step 1 of 5: aspartate kinase (EC 2.7.2.4). Genes: C8D89_10681 (A0A2U1FB79)
  L-aspartate + ATP = 4-phospho-L-aspartate + ADP [RHEA:23776]
Step 2 of 5: aspartate-semialdehyde dehydrogenase (EC 1.2.1.11). Genes: asd (C8D89_10680, A0A2U1FB57)
  L-aspartate 4-semialdehyde + phosphate + NADP(+) = 4-phospho-L-aspartate + NADPH + H(+) [RHEA:24284]
Step 3 of 5: homoserine dehydrogenase (EC 1.1.1.3). Genes: C8D89_101616 (A0A2U1FRG4)
  L-homoserine + NAD(+) = L-aspartate 4-semialdehyde + NADH + H(+) [RHEA:15757]
  L-homoserine + NADP(+) = L-aspartate 4-semialdehyde + NADPH + H(+) [RHEA:15761]
Step 4 of 5: homoserine kinase (EC 2.7.1.39). Genes: thrB (C8D89_101614, A0A2U1FRE6)
  L-homoserine + ATP = O-phospho-L-homoserine + ADP + H(+) [RHEA:13985]
Step 5 of 5: threonine synthase (EC 4.2.3.1). Genes: C8D89_101615 (A0A2U1FRE9)
  O-phospho-L-homoserine + H2O = L-threonine + phosphate [RHEA:10840]

Pathway: L-threonine biosynthesis (amino-acid biosynthesis) in Actinomycetospora cinnamomea.
